Organism: Methylibium petroleiphilum PM1. Proteins placed by automatic annotation (unreviewed entries).

Sub-pathway: protein N(6)-(lipoyl)lysine from octanoyl-[acyl-carrier-protein]
Step 2 of 2: lipoyl synthase (EC 2.8.1.8). Genes: lipA (Mpe_A0316, A2SCI9), lipA (Mpe_A1598, A2SG71)
  [[Fe-S] cluster scaffold protein carrying a second [4Fe-4S](2+) cluster] + N(6)-octanoyl-L-lysyl-[protein] + 2 oxidized [2Fe-2S]-[ferredoxin] + 2 S-adenosyl-L-methionine + 4 H(+) = [[Fe-S] cluster scaffold protein] + N(6)-[(R)-dihydrolipoyl]-L-lysyl-[protein] + 4 Fe(3+) + 2 hydrogen sulfide + 2 5'-deoxyadenosine + 2 L-methionine + 2 reduced [2Fe-2S]-[ferredoxin] [RHEA:16585]

Pathway: protein lipoylation via endogenous pathway (protein modification) in Methylibium petroleiphilum PM1.
